Carbohydrate-active enzymes of one genome, by CAZy family (locus or protein name [GenBank protein]).
Glycoside Hydrolases (GH) in 18 proteins; GlycosylTransferases (GT) in 29 proteins; Carbohydrate Esterases (CE) in 3 proteins; Carbohydrate-Binding Modules (CBM) in 6 proteins

GH3 (1): IMT31_04235 [XNS27902.1]
GH13 (6): IMT31_11680 (GlgX) [XNS25883.1]; IMT31_11790 (TreY) [XNS25896.1]; IMT31_11700 (TreS) [XNS25886.1]; IMT31_11695 [XNS28080.1]; IMT31_11695 [XNS28080.1]; IMT31_09160 [XNS25461.1]
GH15 (2): IMT31_05920 [XNS27490.1]; IMT31_05920 [XNS27490.1]
GH18 (1): IMT31_12840 [XNS26067.1]
GH23 (3): IMT31_02535 [XNS26904.1]; IMT31_14920 [XNS26409.1]; IMT31_14920 [XNS26409.1]
GH65 (1): IMT31_07615 [XNS27777.1]
GH77 (1): IMT31_01280 (MalQ) [XNS26692.1]
GH184 (1): IMT31_03530 [XNS27075.1]
GHnc (2): IMT31_12725 (fragment) [XNS26048.1]; IMT31_12725 (fragment) [XNS26048.1]
GHnc+CBM50 (1): IMT31_02930 [XNS26973.1]
GT2 (4): IMT31_12870 [XNS26073.1]; IMT31_00530 (MftF) [XNS26574.1]; IMT31_01400 [XNS26712.1]; IMT31_01400 [XNS26712.1]
GT4 (15): IMT31_04560 [XNS27255.1]; IMT31_04565 (fragment) [XNS27256.1]; IMT31_01245 (GlgA) [XNS26687.1]; IMT31_13500 [XNS28139.1]; IMT31_14735 [XNS26374.1]; IMT31_14745 [XNS26376.1]; IMT31_01275 [XNS26691.1]; IMT31_08775 [XNS25401.1]; IMT31_08775 [XNS25401.1]; IMT31_14730 [XNS28162.1]; IMT31_14730 [XNS28162.1]; IMT31_12060 [XNS25945.1]; IMT31_12060 [XNS25945.1]; IMT31_13475 [XNS26161.1]; IMT31_14720 [XNS26372.1]
GT20 (1): IMT31_11825 [XNS28085.1]
GT28 (2): IMT31_02460 (MurG) [XNS26891.1]; IMT31_02460 (MurG) [XNS26891.1]
GT35 (1): IMT31_11690 (GlgP) [XNS25885.1]
GT39 (1): IMT31_12665 [XNS28113.1]
GT51 (3): IMT31_05780 [XNS27470.1]; IMT31_03745 [XNS27113.1]; IMT31_03745 [XNS27113.1]
GT119 (2): IMT31_02465 (FtsW) [XNS26892.1]; IMT31_08730 [XNS25394.1]
GT133 (2): IMT31_04550 [XNS27253.1]; IMT31_04550 [XNS27253.1]
GTnc (5): IMT31_14775 [XNS26382.1]; IMT31_14740 [XNS26375.1]; IMT31_14750 [XNS26377.1]; IMT31_12620 [XNS26033.1]; IMT31_12825 (fragment) [XNS26064.1]
CE4 (1): IMT31_13345 [XNS26141.1]
CE9 (1): IMT31_14335 (fragment) [XNS26311.1]
CE14 (2): IMT31_12485 (McA) [XNS28102.1]; IMT31_12485 (McA) [XNS28102.1]
CBM48+GH13 (3): IMT31_04510 (GlgX) [XNS27245.1]; IMT31_11795 (TreZ) [XNS25897.1]; IMT31_11705 (GlgB) [XNS28081.1]
CBM50 (1): IMT31_03100 [XNS27003.1]
CBM50+CBM50 (1): IMT31_02530 [XNS26903.1]

The entry described above is Citricoccus nitrophenolicus B1.